Inositol phosphate metabolism - Fusobacterium vincentii 3_1_36A2
KEGG pathway fnc00562
Organism: Fusobacterium vincentii 3_1_36A2 (Prokaryotes > Bacteria > Fusobacteriota > Fusobacterium)
The steps and any description are KEGG's general ones. This genome's genes are matched to them by orthology.
Class: Metabolism > Carbohydrate metabolism

Reactions:
5-Deoxy-D-glucuronate <=> 2-Deoxy-5-keto-D-gluconic acid (R08503, EC 5.3.1.30). Catalysed by 5-deoxy-glucuronate isomerase: HMPREF0946_01352.
Glycerone phosphate => D-Glyceraldehyde 3-phosphate. D-Glyceraldehyde 3-phosphate <=> Glycerone phosphate (R01015, EC 5.3.1.1). Catalysed by triosephosphate isomerase (TIM): HMPREF0946_02011.
